A KEGG organism pathway
Organism: Aminipila butyrica (Prokaryotes > Bacteria > Clostridia > Aminipila)
Genes are placed on KEGG's reference pathway by orthology. The organism may not use every step.

## Reactions
- Hexanoyl-CoA => trans-Hex-2-enoyl-CoA. Hexanoyl-CoA + FAD <=> trans-Hex-2-enoyl-CoA + FADH2 (R04751, EC 1.3.8.1). Catalysed by butyryl-CoA dehydrogenase: Ami103574_11250.
- 3-Oxohexanoyl-CoA <=> Butanoyl-CoA + Acetyl-CoA. Acetyl-CoA + Butanoyl-CoA <=> CoA + 3-Oxohexanoyl-CoA (R01177, EC 2.3.1.9). Catalysed by acetyl-CoA C-acetyltransferase: Ami103574_00855, Ami103574_04925, Ami103574_14260, Ami103574_15495.
- Butanoyl-CoA => Crotonoyl-CoA. Butanoyl-CoA + FAD <=> FADH2 + Crotonoyl-CoA (R01175, EC 1.3.8.1). Catalysed by butyryl-CoA dehydrogenase: Ami103574_11250.
- Acetoacetyl-CoA <=> Acetyl-CoA. 2 Acetyl-CoA <=> CoA + Acetoacetyl-CoA (R00238, EC 2.3.1.9). Catalysed by acetyl-CoA C-acetyltransferase: Ami103574_00855, Ami103574_04925, Ami103574_14260, Ami103574_15495.
- Hexadecanoic acid <=> Palmitoyl-CoA. ATP + Hexadecanoic acid + CoA <=> AMP + Palmitoyl-CoA + Diphosphate (R01280, EC 6.2.1.3). Catalysed by long-chain-fatty-acid---CoA ligase: Ami103574_09510, Ami103574_14470, Ami103574_14475.
- Aldehyde <=> Fatty acid. Aldehyde + NAD+ + H2O <=> Fatty acid + NADH + H+ (R00631, EC 1.2.1.3). Catalysed by aldehyde dehydrogenase (NAD+): Ami103574_10630.

Name of this pathway: Fatty acid degradation - Aminipila butyrica
KEGG pathway abut00071
Class: Metabolism > Lipid metabolism

## Modules complete in this genome
- beta-Oxidation, acyl-CoA synthesis (M00086)
